Organism: Marinomonas mediterranea MMB-1. Proteins placed by automatic annotation (unreviewed entries).

Sub-pathway: L-glutamate from L-proline
Step 2 of 2: L-glutamate gamma-semialdehyde dehydrogenase (EC 1.2.1.88); proline dehydrogenase (EC 1.5.5.2). Genes: Marme_4168 (F2K118)
  L-glutamate 5-semialdehyde + NAD(+) + H2O = L-glutamate + NADH + 2 H(+) [RHEA:30235]
  L-proline + a quinone = (S)-1-pyrroline-5-carboxylate + a quinol + H(+) [RHEA:23784]

Pathway: L-proline degradation into L-glutamate (amino-acid degradation) in Marinomonas mediterranea MMB-1.
